(S)-allantoin degradation in Selaginella moellendorffii

Class: Nitrogen metabolism. Proteins placed by automatic annotation (unreviewed entries).

Sub-pathway: allantoate from (S)-allantoin
Step 1 of 1: allantoinase (EC 3.5.2.5). Genes: SELMODRAFT_442187 (D8RRF9), SELMODRAFT_150743 (D8RXC0)
  (S)-allantoin + H2O = allantoate + H(+) [RHEA:17029]
